# Quorum sensing - Rhodococcus oxybenzonivorans
KEGG pathway roz02024
Organism: Rhodococcus oxybenzonivorans (Prokaryotes > Bacteria > Actinomycetota > Rhodococcus)
Projected from a reference pathway through KEGG orthologs, so not all of it need apply to this organism.
Class: Cellular Processes > Cellular community - prokaryotes

Quorum sensing (QS) is a regulatory system that allows bacteria to share information about cell density and adjust gene expression accordingly. All QS bacteria produce and release chemical signal molecules called autoinducers (AIs) that increase in concentration as a function of cell density. The most commonly studied AIs belong to one of the following three categories: acylated homoserine lactones, also referred to as AI-1, used by Gram-negative bacteria; peptide signals, used by Gram-positive bacteria; and AI-2, used by both Gram-negative and Gram-positive bacteria. QS can be divided into at least 4 steps: production of AIs by the bacterial cell; release of AIs, either actively or passively, into the surrounding environment; recognition of AIs by specific receptors; and leading to changes in gene regulation once they exceed a threshold concentration. The processes controlled by QS include virulence, competence, conjugation, antibiotic production, motility, sporulation, and biofilm formation.

Genes:
  CBI38_12805: anthranilate synthase component I [K01657; EC 4.1.3.27]
  CBI38_06290: 3-deoxy-7-phosphoheptulonate synthase [K01626; EC 2.5.1.54]
  CBI38_12325: 3-deoxy-7-phosphoheptulonate synthase class II [K01626; EC 2.5.1.54]
  CBI38_20675: glutamate decarboxylase [K01580; EC 4.1.1.15]
  CBI38_12890: amino acid ABC transporter substrate-binding protein [K01999]
  CBI38_14250: hypothetical protein [K01999]
  CBI38_12910: branched-chain amino acid ABC transporter permease [K01997]
  CBI38_14270: hypothetical protein [K01997]
  CBI38_12905: branched-chain amino acid ABC transporter permease [K01998]
  CBI38_14265: hypothetical protein [K01998]
  CBI38_14260: hypothetical protein [K01995]
  CBI38_12900: ABC transporter ATP-binding protein [K01995]
  CBI38_12895: ABC transporter ATP-binding protein [K01996]
  CBI38_14255: hypothetical protein [K01996]
  CBI38_00415: long-chain fatty acid--CoA ligase [K01897; EC 6.2.1.3]
  CBI38_00685: long-chain-fatty-acid--CoA ligase [K01897; EC 6.2.1.3]
  CBI38_00860: long-chain-fatty-acid--CoA ligase [K01897; EC 6.2.1.3]
  CBI38_08550: long-chain fatty acid--CoA ligase [K01897; EC 6.2.1.3]
  CBI38_10465: AMP-dependent synthetase [K01897; EC 6.2.1.3]
  CBI38_10500: acyl-CoA synthetase [K01897; EC 6.2.1.3]
  CBI38_12280: long-chain fatty acid--CoA ligase [K01897; EC 6.2.1.3]
  CBI38_14245: AMP-binding protein [K01897; EC 6.2.1.3]
  CBI38_20590: long-chain fatty acid--CoA ligase [K01897; EC 6.2.1.3]
  CBI38_24740: AMP-dependent synthetase [K01897; EC 6.2.1.3]
  CBI38_25735: long-chain-fatty-acid--CoA ligase [K01897; EC 6.2.1.3]
  CBI38_26670: long-chain fatty acid--CoA ligase [K01897; EC 6.2.1.3]
  CBI38_27815: acyl-CoA synthetase [K01897; EC 6.2.1.3]
  CBI38_28235: AMP-dependent synthetase [K01897; EC 6.2.1.3]
  CBI38_32645: fatty-acid--CoA ligase [K01897; EC 6.2.1.3]
  CBI38_03270: Crp/Fnr family transcriptional regulator [K10914]
  CBI38_15890: riboflavin biosynthesis protein RibD [K11752; EC 3.5.4.26, 1.1.1.193]
  CBI38_03315: ABC transporter substrate-binding protein [K15580]
  CBI38_03320: ABC transporter permease [K15581]
  CBI38_03325: peptide ABC transporter permease [K15582]
  CBI38_03330: ABC transporter ATP-binding protein [K10823, K15583]
  CBI38_01560: ABC transporter substrate-binding protein [K02035]
  CBI38_01570: peptide ABC transporter substrate-binding protein [K02035]
  CBI38_04070: peptide ABC transporter substrate-binding protein [K02035]
  CBI38_05525: ABC transporter substrate-binding protein [K02035]
  CBI38_05630: ABC transporter substrate-binding protein [K02035]
  CBI38_16825: peptide-binding protein [K02035]
  CBI38_01555: ABC transporter permease [K02033]
  CBI38_01575: ABC transporter permease [K02033]
  CBI38_04075: peptide ABC transporter permease [K02033]
  CBI38_05515: peptide ABC transporter [K02033]
  CBI38_01550: ABC transporter permease [K02034]
  CBI38_01580: ABC transporter permease [K02034]
  CBI38_04080: ABC transporter permease [K02034]
  CBI38_05520: ABC transporter permease [K02034]
  CBI38_01545: hypothetical protein [K02031, K02032]
  CBI38_01585: dipeptide/oligopeptide/nickel ABC transporter ATP-binding protein [K02031]
  CBI38_04085: ABC transporter ATP-binding protein [K02031, K02032]
  CBI38_05530: dipeptide/oligopeptide/nickel ABC transporter ATP-binding protein [K02031]
  CBI38_01590: dipeptide/oligopeptide/nickel ABC transporter ATP-binding protein [K02032]
  CBI38_05535: oligopeptide ABC transporter ATP-binding protein [K02032]
  CBI38_30510: YidC/Oxa1 family membrane protein insertase [K03217]
  CBI38_08165: preprotein translocase subunit SecE [K03073]
  CBI38_15830: preprotein translocase subunit SecG [K03075]
  CBI38_20020: preprotein translocase subunit SecY [K03076]
  CBI38_16840: preprotein translocase subunit YajC [K03210]
  CBI38_19105: preprotein translocase subunit SecA [K03070; EC 7.4.2.8]
  CBI38_18130: fused signal recognition particle receptor [K03110]
  CBI38_18110: signal recognition particle protein [K03106; EC 3.6.5.4]

Compounds on the reference map, across all species:
Oxygen; Orthophosphate; Sulfate; Succinate semialdehyde; 4-Aminobutanoate; L-Noradrenaline; L-Adrenaline; L-Fucose; N-Butyryl-L-homoserine lactone; N-(3-Oxooctanoyl)homoserine lactone; N-Heptanoylhomoserine lactone; N-(3-Hydroxy-7-cis-tetradecenoyl)homoserine lactone; 2-Heptyl-3-hydroxy-quinolone; AI-2; 3',5'-Cyclic diGMP; CAI-1; N-Acyl-L-homoserine lactone; cis-11-Methyl-2-dodecenoic acid; 2-Heptyl-4(1H)-quinolone; N-(4-Coumaroyl)-L-homoserine lactone; (4S)-4-Hydroxy-5-phosphooxypentane-2,3-dione; N-(3-Hydroxybutanoyl)-L-homoserine lactone; N-Hexanoyl-L-homoserine lactone; N-(3-Oxohexanoyl)-L-homoserine lactone; N-Octanoyl-L-homoserine lactone; N-3-Hydroxyoctanoyl-L-homoserine lactone; N-3-Oxo-dodecanoyl-L-homoserine lactone; cis-2-Dodecenoic acid; AIP-1; CSP; CSP; Blp; SHP2; SHP3; cCF10; iCF10; cAD1; iAD1; ComX pheromone; PhrA pentapeptide; PhrC pentapeptide; PhrE pentapeptide; PhrF pentapeptide; PhrG pentapeptide; PhrH pentapeptide; PhrK pentapeptide; NprX peptide; PapR peptide; AIP-2; AIP-3; AIP-4; AgrD peptide; AgrD1 peptide; GBAP; R-THMF

Related pathways:
  Flagellar assembly
